52773.3 (emmamglass/PATHGENN): Sphingolipid metabolism
Organism: Schaalia meyeri
3 reactions and 8 genes.
The model file names no subsystems; reactions are grouped by the subsystem or pathway that their identifiers have in BiGG, VMH, KEGG or MetaCyc, so a group may be only a fragment of its pathway.
Identifiers like amy:ADJ76_06880 are KEGG genes, often of other species, which seem to stand in for this genome's matching genes.

reaction | equation | compartment | EC | gene rule | PMID
R06099 | LacCer + H2O <-> alpha-D-Galactose + Glucocerebroside | cytosol | 3.2.1.23 | amy:ADJ76_06880 or alus:STSP2_02529 or amy:ADJ76_00520 | -
Sulfatide sulfohydrolase | Sulfatide + H2O <-> Cerebroside + Sulfate + H+ | cytosol | 3.1.6.1, 3.1.6.8 | vir:X953_15095 or cmag:CBW24_06020 | -
Acylneuraminyl hydrolase | 5-acetamido-3,5-dideoxy-D-glycero-beta-D-galacto-non-2-ulopyranosonate + Cerebroside <-> GM4 + H2O | cytosol | 3.2.1.18 | amy:ADJ76_01845 or soo:FBF35_06840 or acto:C3V41_05600 | -